Lipid metabolism > fatty acid biosynthesis
Asparagus officinalis, MapMan bin assignment (PLAZA 5.0)

Identifier: 5.1
Parent bin: Lipid metabolism
Child terms with annotated genes: Lipid metabolism > fatty acid biosynthesis > citrate shuttle (17); Lipid metabolism > fatty acid biosynthesis > acetyl-CoA generation (11); Lipid metabolism > fatty acid biosynthesis > acetyl-CoA carboxylation (8); Lipid metabolism > fatty acid biosynthesis > plastidial fatty acid synthase (ptFAS) system (26); Lipid metabolism > fatty acid biosynthesis > mitochondrial fatty acid synthase (mtFAS) system (10); Lipid metabolism > fatty acid biosynthesis > endoplasmic reticulum-localized fatty acid elongase (FAE) system (15); Lipid metabolism > fatty acid biosynthesis > fatty acid desaturation (19)

Lipid metabolism > fatty acid biosynthesis > citrate shuttle (17):
evm.TU.AsparagusV1_04.2527.V1.1, evm.TU.AsparagusV1_05.178.V1.1, evm.TU.AsparagusV1_01.824.V1.1, evm.TU.AsparagusV1_08.3214.V1.1, evm.TU.AsparagusV1_06.1284.V1.1, evm.TU.AsparagusV1_01.281.V1.1, evm.TU.AsparagusV1_07.1105.V1.1, evm.TU.AsparagusV1_01.2201.V1.1, evm.TU.AsparagusV1_05.2652.V1.1, evm.TU.AsparagusV1_04.39.V1.1, evm.TU.AsparagusV1_Unassigned.560.V1.1, evm.TU.AsparagusV1_04.3320.V1.1, evm.TU.AsparagusV1_06.1029.V1.1, evm.TU.AsparagusV1_01.1581.V1.1, evm.TU.AsparagusV1_03.1786.V1.1, evm.TU.AsparagusV1_06.1219.V1.1, evm.TU.AsparagusV1_07.1261.V1.1

Lipid metabolism > fatty acid biosynthesis > acetyl-CoA generation (11):
- evm.TU.AsparagusV1_01.1300.V1.1
- evm.TU.AsparagusV1_01.320.V1.1
- evm.TU.AsparagusV1_03.569.V1.1
- evm.TU.AsparagusV1_04.1177.V1.1
- evm.TU.AsparagusV1_04.1733.V1.1
- evm.TU.AsparagusV1_06.1521.V1.1
- evm.TU.AsparagusV1_08.171.V1.1
- evm.TU.AsparagusV1_08.3110.V1.1
- evm.TU.AsparagusV1_08.763.V1.1
- evm.TU.AsparagusV1_09.1562.V1.1
- evm.TU.AsparagusV1_09.242.V1.1

Lipid metabolism > fatty acid biosynthesis > acetyl-CoA carboxylation (8):
- evm.TU.AsparagusV1_07.2918.V1.1
- evm.TU.AsparagusV1_06.181.V1.1
- evm.TU.AsparagusV1_07.45.V1.1
- evm.TU.AsparagusV1_07.2632.V1.1
- evm.TU.AsparagusV1_08.1654.V1.1
- evm.TU.AsparagusV1_07.2209.V1.1
- evm.TU.AsparagusV1_Unassigned.1084.V1.1
- evm.TU.AsparagusV1_08.2512.V1.1

Lipid metabolism > fatty acid biosynthesis > plastidial fatty acid synthase (ptFAS) system (26):
evm.TU.AsparagusV1_04.2067.V1.1, evm.TU.AsparagusV1_02.1652.V1.1, evm.TU.AsparagusV1_07.1519.V1.1, evm.TU.AsparagusV1_09.555.V1.1, evm.TU.AsparagusV1_06.365.V1.1, evm.TU.AsparagusV1_05.113.V1.1, evm.TU.AsparagusV1_09.943.V1.1, evm.TU.AsparagusV1_03.3027.V1.1, evm.TU.AsparagusV1_01.2001.V1.1, evm.TU.AsparagusV1_08.3035.V1.1, evm.TU.AsparagusV1_10.473.V1.1, evm.TU.AsparagusV1_05.3175.V1.1, evm.TU.AsparagusV1_01.1896.V1.1, evm.TU.AsparagusV1_08.640.V1.1, evm.TU.AsparagusV1_01.209.V1.1, evm.TU.AsparagusV1_09.1470.V1.1, evm.TU.AsparagusV1_07.3661.V1.1, evm.TU.AsparagusV1_03.1383.V1.1, evm.TU.AsparagusV1_09.896.V1.1, evm.TU.AsparagusV1_10.507.V1.1, evm.TU.AsparagusV1_05.1127.V1.1, evm.TU.AsparagusV1_02.1916.V1.1, evm.TU.AsparagusV1_04.1359.V1.1, evm.TU.AsparagusV1_01.176.V1.1, evm.TU.AsparagusV1_01.3312.V1.1,
evm.TU.AsparagusV1_07.924.V1.1

Lipid metabolism > fatty acid biosynthesis > mitochondrial fatty acid synthase (mtFAS) system (10):
evm.TU.AsparagusV1_01.3454.V1.1, evm.TU.AsparagusV1_01.452.V1.1, evm.TU.AsparagusV1_02.1403.V1.1, evm.TU.AsparagusV1_02.222.V1.1, evm.TU.AsparagusV1_04.258.V1.1, evm.TU.AsparagusV1_05.3028.V1.1, evm.TU.AsparagusV1_05.3485.V1.1, evm.TU.AsparagusV1_05.478.V1.1, evm.TU.AsparagusV1_06.2008.V1.1, evm.TU.AsparagusV1_07.1376.V1.1

Lipid metabolism > fatty acid biosynthesis > endoplasmic reticulum-localized fatty acid elongase (FAE) system (15):
evm.TU.AsparagusV1_08.2086.V1.1, evm.TU.AsparagusV1_07.225.V1.1, evm.TU.AsparagusV1_03.2980.V1.1, evm.TU.AsparagusV1_08.2931.V1.1, evm.TU.AsparagusV1_10.1756.V1.1, evm.TU.AsparagusV1_06.155.V1.1, evm.TU.AsparagusV1_01.2170.V1.1, evm.TU.AsparagusV1_09.1241.V1.1, evm.TU.AsparagusV1_04.143.V1.1, evm.TU.AsparagusV1_08.601.V1.1, evm.TU.AsparagusV1_08.2930.V1.1, evm.TU.AsparagusV1_08.3483.V1.1, evm.TU.AsparagusV1_10.1912.V1.1, evm.TU.AsparagusV1_01.2390.V1.1, evm.TU.AsparagusV1_06.497.V1.1

Lipid metabolism > fatty acid biosynthesis > fatty acid desaturation (19):
- evm.TU.AsparagusV1_07.489.V1.1
- evm.TU.AsparagusV1_04.1348.V1.1
- evm.TU.AsparagusV1_07.854.V1.1
- evm.TU.AsparagusV1_08.38.V1.1
- evm.TU.AsparagusV1_09.865.V1.1
- evm.TU.AsparagusV1_05.1491.V1.1
- evm.TU.AsparagusV1_05.1489.V1.1
- evm.TU.AsparagusV1_09.858.V1.1
- evm.TU.AsparagusV1_01.3347.V1.1
- evm.TU.AsparagusV1_06.1977.V1.1
- evm.TU.AsparagusV1_08.2596.V1.1
- evm.TU.AsparagusV1_08.1862.V1.1
- evm.TU.AsparagusV1_10.499.V1.1
- evm.TU.AsparagusV1_09.1056.V1.1
- evm.TU.AsparagusV1_08.3420.V1.1
- evm.TU.AsparagusV1_04.3490.V1.1
- evm.TU.AsparagusV1_04.3389.V1.1
- evm.TU.AsparagusV1_08.2598.V1.1
- evm.TU.AsparagusV1_01.2490.V1.1
